Threonine and Lysine Metabolism in Bacillus oryziterrae ZYK
Subsystem of EMBL GEMs Bacillus oryziterrae ZYK, a genome-scale metabolic model of Bacillus oryziterrae ZYK. It holds 13 reactions and 16 genes.
The model file names no subsystems; reactions are grouped by the subsystem or pathway that their identifiers have in BiGG, VMH, KEGG or MetaCyc, so a group may be only a fragment of its pathway.

reaction | equation | compartment | EC | gene rule | PMID
ASPK: Aspartate kinase | L-Aspartate + ATP <-> 4-Phospho-L-aspartate + ADP | cytosol | 2.7.2.4 | WP_017753812.1 or WP_017755711.1 | -
ASAD: Aspartate-semialdehyde dehydrogenase | L-Aspartate 4-semialdehyde + NADP+ + Phosphate <-> 4-Phospho-L-aspartate + H+ + NADPH | cytosol | 1.2.1.11 | WP_017753811.1 | -
HSDy: Homoserine dehydrogenase (NADPH) | L-Homoserine + NADP+ <-> L-Aspartate 4-semialdehyde + H+ + NADPH | cytosol | 1.1.1.3 | WP_017756303.1 | -
DHDPS: Dihydrodipicolinate synthase | L-Aspartate 4-semialdehyde + Pyruvate -> 2,3-Dihydrodipicolinate + H+ + 2 H2O | cytosol | - | WP_017755193.1 | -
DHDPRy: Dihydrodipicolinate reductase (NADPH) | 2,3-Dihydrodipicolinate + H+ + NADPH -> NADP+ + 2,3,4,5-Tetrahydrodipicolinate | cytosol | 1.3.1.26 | WP_017754065.1 or WP_017755558.1 | -
THDPS: Tetrahydrodipicolinate succinylase | H2O + Succinyl-CoA + 2,3,4,5-Tetrahydrodipicolinate -> CoA + N-Succinyl-2-L-amino-6-oxoheptanedioate | cytosol | 2.3.1.117 | WP_017756391.1 | -
SDPTA: Succinyldiaminopimelate transaminase | 2-Oxoglutarate + N-Succinyl-LL-2,6-diaminoheptanedioate <-> L-Glutamate + N-Succinyl-2-L-amino-6-oxoheptanedioate | cytosol | 2.6.1.17 | WP_017755353.1 | -
HSK: Homoserine kinase | ATP + L-Homoserine -> ADP + H+ + O-Phospho-L-homoserine | cytosol | 2.7.1.39 | WP_017756302.1 | -
THRS: Threonine synthase | H2O + O-Phospho-L-homoserine -> Phosphate + L-Threonine | cytosol | 4.2.3.1 | WP_017753882.1 | -
SDPDS: Succinyl-diaminopimelate desuccinylase | H2O + N-Succinyl-LL-2,6-diaminoheptanedioate -> LL-2,6-Diaminoheptanedioate + Succinate | cytosol | 3.5.1.18 | WP_017754755.1 or WP_017756167.1 | -
DAPE: Diaminopimelate epimerase | LL-2,6-Diaminoheptanedioate <-> Meso-2,6-Diaminoheptanedioate | cytosol | 5.1.1.7 | WP_017755479.1 | -
DAPDC: Diaminopimelate decarboxylase | Meso-2,6-Diaminoheptanedioate + H+ -> CO2 + L-Lysine | cytosol | 4.1.1.20 | WP_017755645.1 | -
LYSDC: Lysine decarboxylase | H+ + L-Lysine -> 1,5-Diaminopentane + CO2 | cytosol | 4.1.1.18 | WP_017754897.1 | -